One subsystem of EMBL GEMs Tropicimonas isoalkanivorans DSM 19548, a genome-scale metabolic model of Tropicimonas isoalkanivorans DSM 19548: 4 reactions and 9 genes.
The model file names no subsystems; reactions are grouped by the subsystem or pathway that their identifiers have in BiGG, VMH, KEGG or MetaCyc, so a group may be only a fragment of its pathway.

1. NADH dehydrogenase
   3 H+ [cytosol] + NADH [cytosol] + Ubiquinone [cytosol] -> NAD+ [cytosol] + 2 H+ [extracellular space] + Ubiquinol [cytosol]
   Genes: WP_093358448.1 or WP_093360010.1 or WP_093360127.1 or WP_093360128.1 or WP_093360129.1 or WP_093360130.1 or WP_093360131.1

2. Cytochrome-c oxidase (2 protons translocated) periplasm, EC 1.9.3.1
   4 H+ [cytosol] + 0.5 O2 [cytosol] + 2 Ferrocytochrome C [cytosol] -> H2O [cytosol] + 2 H+ [periplasm] + 2 Ferricytochrome c [cytosol]

3. Cytochrome b Cytochrome c electron transfer
   Ferrocytochrome c C42H53FeN8O6S2 + Ferricytochrome c <-> Ferricytochrome b + Ferrocytochrome C  (cytosol)
   Genes: WP_093359915.1

4. Cytochrome b Menaquinone oxidoreductase
   Menaquinol 8 [cytosol] + 2 Ferricytochrome b [cytosol] -> Menaquinone 8 [cytosol] + 2 H+ [periplasm] + 2 Ferrocytochrome c C42H53FeN8O6S2 [cytosol]
   Genes: WP_093362433.1

Subsystem: Energy Metabolism